One subsystem of EMBL GEMs Terribacillus halophilus T h1, a genome-scale metabolic model of Terribacillus halophilus T h1: 4 reactions and 3 genes.
The model file names no subsystems; reactions are grouped by the subsystem or pathway that their identifiers have in BiGG, VMH, KEGG or MetaCyc, so a group may be only a fragment of its pathway.

1. 4 hydroxyphenylacetate 3 monooxygenase FADH2, EC 1.14.14.9
   FADH2 + O2 + 4-Hydroxyphenylacetate → FAD + H2O + 3-4-Dihydroxyphenylacetate  (cytosol)
   Genes: WP_077305150.1

2. 3 4 dihydroxyphenylacetate 2 3 dioxygenase, EC 1.13.11.15
   O2 + 3-4-Dihydroxyphenylacetate → H+ + 2-Hydroxy-5-carboxymethylmuconate-Semialdehyde  (cytosol)

3. 4 carboxy 2 hydroxymuconate 6 semialdehyde dehydrogenase, EC 1.2.1.60
   H2O + NAD+ + 2-Hydroxy-5-carboxymethylmuconate-Semialdehyde → 2 H+ + NADH + 5-Carboxymethyl-2-hydroxymuconate  (cytosol)
   Genes: WP_077304888.1

4. 5 carboxy 2 oxohept 3 enedioate decarboxylation
   H+ + 5-Carboxy-2-oxohept-3-enedioate → CO2 + 2-Hydroxyhepta-2-4-dienedioate  (cytosol)
   Genes: WP_077306857.1

Genes: WP_077305150.1, WP_077304888.1, WP_077306857.1

Subsystem: 4 hydroxyphenylacetate catabolism